Organism: Vigna angularis
Source: PlantRegMap
Method: promoter scan with the factor's binding motif, no further support

Genes with the motif in their promoter (257):
Vang0002ss00010, Vang0002ss00710, Vang0002ss01140, Vang0002ss02020, Vang0005s00820, Vang0010ss01050, Vang0010ss01220, Vang0010ss02360, Vang0022ss00740, Vang0022ss01830, Vang0022ss03580, Vang0022ss04440, Vang0022ss04710, Vang0022ss04730, Vang0029ss00290, Vang0029ss00430, Vang0032ss00370, Vang0032ss00560, Vang0032ss00820, Vang0032ss01430, Vang0032ss01740, Vang0032ss02060, Vang0033ss01470, Vang0033ss01690, Vang0039ss01370,
Vang0041s00630, Vang0045ss00790, Vang0045ss01570, Vang0051s00460, Vang0051s00510, Vang0052ss00240, Vang0053ss00300, Vang0063ss00330, Vang0063ss01070, Vang0063ss01150, Vang0065ss00070, Vang0070s00600, Vang0071ss00210, Vang0076s00040, Vang0084s00530, Vang0103s00350, Vang0112s00090, Vang0112s00220, Vang0114s00480, Vang0121s00230, Vang0126s00280, Vang0126s00300, Vang0134s00050, Vang0134s00170, Vang0134s00670,
Vang0137s00030, Vang0137s00300, Vang0145s00520, Vang0156s00190, Vang0156s00550, Vang0171s00250, Vang0172s00540, Vang0182s00310, Vang0182s00550, Vang0190s00060, Vang01g00870, Vang01g01840, Vang01g02760, Vang01g03150, Vang01g05370, Vang01g05560, Vang01g06520, Vang01g06840, Vang01g09210, Vang01g09930, Vang01g11190, Vang01g13160, Vang01g16120, Vang01g16370, Vang01g16440,
Vang01g17620, Vang01g18270, Vang01g18620, Vang0200s00030, Vang0203s00100, Vang0203s00180, Vang0228s00190, Vang0236s00170, Vang0236s00180, Vang0255s00040, Vang0268s00400, Vang0286s00070, Vang02g00710, Vang02g01880, Vang02g01890, Vang02g02050, Vang02g02700, Vang02g03490, Vang02g03620, Vang02g04660, Vang02g06170, Vang02g07000, Vang02g08730, Vang02g09970, Vang02g11610,
Vang02g11980, Vang02g15530, Vang0306s00060, Vang0312s00090, Vang0330s00030, Vang0335s00190, Vang0337s00030, Vang0364s00080, Vang0394s00080, Vang0397s00030, Vang0397s00140, Vang03g00100, Vang03g00630, Vang03g00880, Vang03g01030, Vang03g03800, Vang03g03980, Vang03g06830, Vang03g08090, Vang03g09230, Vang03g09720, Vang03g11210, Vang03g12380, Vang03g12930, Vang03g13320,
Vang03g13330, Vang03g14380, Vang03g16490, Vang0411s00050, Vang0441s00010, Vang0450s00060, Vang04g00460, Vang04g00770, Vang04g01060, Vang04g02470, Vang04g03430, Vang04g03670, Vang04g05020, Vang04g08340, Vang04g09270, Vang04g10570, Vang04g11150, Vang04g12790, Vang04g13770, Vang04g16790, Vang04g17380, Vang04g17700, Vang04g17770, Vang0506s00040, Vang0552s00060,
Vang05g00430, Vang05g02430, Vang05g04080, Vang05g06360, Vang05g06690, Vang05g06910, Vang05g07860, Vang05g08100, Vang05g08260, Vang05g08870, Vang05g09530, Vang0623s00150, Vang0636s00060, Vang0645s00080, Vang0652s00050, Vang0655s00060, Vang0668s00010, Vang0697s00070, Vang06g00380, Vang06g00910, Vang06g01460, Vang06g02010, Vang06g02340, Vang06g06560, Vang06g08430,
Vang06g09420, Vang06g10820, Vang06g11190, Vang06g11300, Vang06g11960, Vang06g12220, Vang06g13070, Vang06g13480, Vang06g13570, Vang06g13990, Vang06g17010, Vang06g17270, Vang06g17410, Vang06g18510, Vang06g19260, Vang06g19310, Vang06g21670, Vang06g22110, Vang06g22150, Vang06g22160, Vang06g22310, Vang06g23370, Vang06g23380, Vang06g23450, Vang06g24920,
Vang06g25340, Vang06g26100, Vang0788s00090, Vang07g00730, Vang07g01320, Vang07g01670, Vang07g02420, Vang07g02440, Vang07g02820, Vang07g02870, Vang07g03960, Vang07g04860, Vang08g02230, Vang08g03730, Vang08g04490, Vang08g04630, Vang08g04800, Vang08g05290, Vang08g06440, Vang09g00750, Vang09g00830, Vang09g03770, Vang09g04210, Vang09g04750, Vang09g05750,
Vang09g06680, Vang09g07650, Vang09g08210, Vang09g08980, Vang10g03000, Vang10g04030, Vang10g04300, Vang10g04320, Vang10g04530, Vang10g04570, Vang10g04720, Vang10g05370, Vang10g05520, Vang1100s00030, Vang1148s00010, Vang11g00430, Vang11g00650, Vang11g02250, Vang11g03050, Vang11g05010, Vang11g05020, Vang11g05490, Vang11g06010, Vang11g09530, Vang11g13400,
Vang11g14270, Vang11g17090, Vang11g17260, Vang11g17680, Vang11g18290, Vang1445s00010, Vang1488s00010

Regulon: Vang06g14860 targets
